Organism: Vaccinium macrocarpon
Source: MapMan bin assignment (PLAZA 5.0)

Genes assigned to this bin (7):
vmacro02541 vmacro02757 vmacro10472 vmacro15291 vmacro17661 vmacro18019 vmacro21424

MapMan bin: RNA biosynthesis > transcriptional regulation > transcription factor (BSD)
Identifier: 15.5.33
Parent bin: RNA biosynthesis > transcriptional regulation
